One subsystem of Path2Models BMID000000141179, a genome-scale metabolic model of Cryptosporidium parvum (strain Iowa II): 1 reaction and 2 genes.
The model assigns no subsystems; reactions are grouped by the KEGG pathway of their KEGG reaction, so a group may be only a fragment of its pathway. Arrows are two-way because the pipeline did not curate directions.

- ATP + L-glutamate + tRNA(Glu) <=> diphosphate(3-) + AMP + L-glutamyl-tRNA(Glu) in the intracellular. L-glutamate:tRNA(Glu) ligase (AMP-forming) (EC 6.1.1.17, 6.1.1.24), encoded by cgd8_790 or MetaCyc_CGD8_790_MONOMER.

Genes: cgd8_790, MetaCyc_CGD8_790_MONOMER

Subsystem: Porphyrin and chlorophyll metabolism